EMBL GEMs Mesorhizobium plurifarium: Glyoxylate Metabolism
Organism: Mesorhizobium plurifarium
3 reactions and 4 genes.
The model file names no subsystems; reactions are grouped by the subsystem or pathway that their identifiers have in BiGG, VMH, KEGG or MetaCyc, so a group may be only a fragment of its pathway.

1. Glyoxalate carboligase, EC 4.1.1.47
   2 Glyoxylate + H+ → 2-Hydroxy-3-oxopropanoate + CO2  (cytosol)
   Genes: MPLDJ20_RS08565

2. Glycolate dehydrogenase (NAD), EC 1.1.1.79
   Glyoxylate + H+ + NADH → Glycolate + NAD+  (cytosol)
   Genes: MPLDJ20_RS11620 or MPLDJ20_RS21010 or MPLDJ20_RS21645

3. Glycolate dehydrogenase (NADP), EC 1.1.1.79
   Glyoxylate + H+ + NADPH → Glycolate + NADP+  (cytosol)
   Genes: MPLDJ20_RS21010 or MPLDJ20_RS21645